MapMan bin: Redox homeostasis > thiol-based redox regulation > thioredoxin activities > Z-type thioredoxin
Species: Marchantia polymorpha
Database: MapMan bin assignment (MapMan store resource 538)
Identifier: 10.4.3.7
Parent bin: Redox homeostasis > thiol-based redox regulation > thioredoxin activities

Genes assigned to this bin (1):
- mapoly0006s0285
